Protoporphyrin-IX biosynthesis in Aspergillus clavatus NRRL 1

Class: Porphyrin-containing compound metabolism. Proteins placed by automatic annotation (unreviewed entries).

Sub-pathway: 5-aminolevulinate from glycine
Step 1 of 1: 5-aminolevulinate synthase (EC 2.3.1.37). Genes: ACLA_009580 (A1C9W7)
  succinyl-CoA + glycine + H(+) = 5-aminolevulinate + CO2 + CoA [RHEA:12921]

Sub-pathway: coproporphyrinogen-III from 5-aminolevulinate
Step 1 of 4: porphobilinogen synthase (EC 4.2.1.24). Genes: ACLA_026820 (A1CQN9)
  2 5-aminolevulinate = porphobilinogen + 2 H2O + H(+) [RHEA:24064]
Step 2 of 4: hydroxymethylbilane synthase (EC 2.5.1.61). Genes: ACLA_014820 (A1CBC7), ACLA_061420 (A1CCC3)
  4 porphobilinogen + H2O = hydroxymethylbilane + 4 NH4(+) [RHEA:13185]
Step 4 of 4: uroporphyrinogen decarboxylase (EC 4.1.1.37). Genes: ACLA_029590 (A1CRF8)
  uroporphyrinogen III + 4 H(+) = coproporphyrinogen III + 4 CO2 [RHEA:19865]
  uroporphyrinogen I + 4 H(+) = coproporphyrinogen I + 4 CO2 [RHEA:31239]

Sub-pathway: protoporphyrin-IX from protoporphyrinogen-IX
Step 1 of 1: protoporphyrinogen oxidase (EC 1.3.3.4). Genes: ACLA_082230 (A1CT95)
  protoporphyrinogen IX + 3 O2 = protoporphyrin IX + 3 H2O2 [RHEA:25576]

Not placed at a step:
Other members. Genes: ACLA_027130 (A1CQS0), ACLA_086050 (A1CUC1)
